EMBL GEMs Moraxella ovis 199 55: Valine, leucine, and isoleucine metabolism
Organism: Moraxella ovis 199 55
16 reactions and 13 genes.
The model file names no subsystems; reactions are grouped by the subsystem or pathway that their identifiers have in BiGG, VMH, KEGG or MetaCyc, so a group may be only a fragment of its pathway.

1. Dihydroxy-acid dehydratase (2,3-dihydroxy-3-methylbutanoate) (DHAD1), EC 4.2.1.9
   (R)-2,3-Dihydroxy-3-methylbutanoate -> 3-Methyl-2-oxobutanoate + H2O  (cytosol)
   Genes: WP_063513839.1

2. 2-isopropylmalate synthase (IPPS), EC 2.3.3.13
   3-Methyl-2-oxobutanoate + Acetyl-CoA + H2O -> 3-Carboxy-3-hydroxy-4-methylpentanoate + Coenzyme A + H+  (cytosol)
   Genes: WP_063514969.1

3. 2-isopropylmalate hydratase (IPPMIb), EC 4.2.1.33
   2-Isopropylmaleate + H2O <-> 3-Carboxy-3-hydroxy-4-methylpentanoate  (cytosol)
   Genes: WP_063514004.1 and WP_063514005.1

4. Valine transaminase (VALTA), EC 2.6.1.6
   2-Oxoglutarate + L-Valine <-> 3-Methyl-2-oxobutanoate + L-Glutamate  (cytosol)
   Genes: WP_063514159.1

5. Valine-pyruvate aminotransferase (VPAMTr), EC 2.6.1.66
   3-Methyl-2-oxobutanoate + L-Alanine -> Pyruvate + L-Valine  (cytosol)
   Genes: WP_063513243.1

6. 2-aceto-2-hydroxybutanoate synthase (ACHBS), EC 2.2.1.6
   2-Oxobutanoate + H+ + Pyruvate -> (S)-2-Aceto-2-hydroxybutanoate + CO2  (cytosol)
   Genes: WP_063514543.1 and WP_063514544.1

7. Ketol-acid reductoisomerase (2-Acetolactate) (KARA2), EC 1.1.1.86
   (S)-2-Aceto-2-hydroxybutanoate + H+ + Nicotinamide adenine dinucleotide phosphate - reduced <-> (R)-2,3-Dihydroxy-3-methylpentanoate + Nicotinamide adenine dinucleotide phosphate  (cytosol)
   Genes: WP_036364200.1

8. Dihydroxy-acid dehydratase (2,3-dihydroxy-3-methylpentanoate) (DHAD2), EC 4.2.1.9
   (R)-2,3-Dihydroxy-3-methylpentanoate -> (S)-3-Methyl-2-oxopentanoate + H2O  (cytosol)
   Genes: WP_063513839.1

9. Isoleucine transaminase (ILETA), EC 2.6.1.42
   2-Oxoglutarate + L-Isoleucine <-> (S)-3-Methyl-2-oxopentanoate + L-Glutamate  (cytosol)
   Genes: WP_063514159.1

10. Leucine transaminase (irreversible) (LEUTAi), EC 2.6.1.67
   4-Methyl-2-oxopentanoate + L-Glutamate -> 2-Oxoglutarate + L-Leucine  (cytosol)
   Genes: WP_063513272.1 or WP_063514159.1

11. Acetolactate synthase (ACLS), EC 2.2.1.6
   H+ + 2 Pyruvate -> (S)-2-Acetolactate + CO2  (cytosol)
   Genes: WP_063514543.1 and WP_063514544.1

12. Ketol-acid reductoisomerase (2,3-dihydroxy-3-methylbutanoate) (KARA1), EC 1.1.1.86
   (R)-2,3-Dihydroxy-3-methylbutanoate + Nicotinamide adenine dinucleotide phosphate <-> (S)-2-Acetolactate + H+ + Nicotinamide adenine dinucleotide phosphate - reduced  (cytosol)
   Genes: WP_036364200.1

13. 3-isopropylmalate dehydrogenase (IPMD), EC 1.1.1.85
   3-Carboxy-2-hydroxy-4-methylpentanoate + Nicotinamide adenine dinucleotide -> 3-Carboxy-4-methyl-2-oxopentanoate + H+ + Nicotinamide adenine dinucleotide - reduced  (cytosol)
   Genes: WP_063514006.1

14. 2-Oxo-4-methyl-3-carboxypentanoate decarboxylation (OMCDC), EC 1.1.1.85
   3-Carboxy-4-methyl-2-oxopentanoate + H+ -> 4-Methyl-2-oxopentanoate + CO2  (cytosol)
   Genes: none (spontaneous)

15. 3-isopropylmalate dehydratase (IPPMIa), EC 4.2.1.33
   3-Carboxy-2-hydroxy-4-methylpentanoate <-> 2-Isopropylmaleate + H2O  (cytosol)
   Genes: WP_063514004.1 and WP_063514005.1

16. L-threonine deaminase (THRD_L), EC 4.3.1.19
   L-Threonine -> 2-Oxobutanoate + Ammonium  (cytosol)
   Genes: WP_063513782.1 or WP_063514090.1